RNA processing > organelle machinery > pre-RNA splicing > mitochondrial RNA splicing > splicing factor (ABO5)
Oryza sativa Japonica Group, MapMan bin assignment (MapMan store resource 541)

Identifier: 16.6.1.2.15
Parent bin: RNA processing > organelle machinery > pre-RNA splicing > mitochondrial RNA splicing

Genes assigned to this bin (1):
- LOC4328786 (pentatricopeptide repeat-containing protein At1g51965, mitochondrial)
